Organism: Yersinia frederiksenii ATCC 33641
Category: Metabolite Pathway / Metabolic
Propagated by homology from SMP0290493

Description:
The salAR operon in Acinetobacter sp. strain ADP1 is a sophisticated regulatory unit that plays a crucial role in the catabolism of salicylate, a compound that can originate from sources such as ethyl salicylate. When the concentration of salicylate in the environment reaches a high level, it acts as an inducer for the regulatory protein SalR. Upon its activation, SalR binds to the promoter region of the salAR operon, initiating the transcription of its genes. This process primarily enhances the expression of salA, which encodes salicylate hydroxylase. This enzyme catalyzes the conversion of salicylate into catechol, an important metabolic intermediate. Once produced, catechol is further processed by the catBCIJFD operon, which is integral to the subsequent degradation pathway. This operon facilitates the transformation of catechol into 3-Oxoadipate , which is then broken down into succinate. Succinate is a pivotal component that enters the tricarboxylic acid (TCA) cycle, thereby contributing to the organism’s energy production. Through this metabolic route, Acinetobacter sp. strain ADP1 not only efficiently utilizes salicylate and its derivatives as carbon sources but also integrates the breakdown products into its broader energy-generating pathways. This seamless transition from salicylate to catechol and subsequently to succinate underscores the intricacy and efficiency of metabolic regulation in responses to environmental cues, illustrating the organism's ability to adapt to diverse substrates and optimize its energy yield.

Proteins:
Elongation factor Tu; DNA gyrase subunit B

Genes in the diagram:
salA, salR, tufA, gyrB

Compounds and other labels in the diagram:
Catechol; NAD; NADH; Oxygen; Promoter; Salicylic acid; Water

Pathway: Catabolism of salicylate esters (SalAR Operon activation) (SMP0646788)